Organism: Blyttiomyces helicus. Proteins placed by automatic annotation (unreviewed entries).

Sub-pathway: protoheme from protoporphyrin-IX
Step 1 of 1: protoporphyrin ferrochelatase (EC 4.98.1.1). Genes: BDK51DRAFT_20306 (A0A4P9VV85)
  heme b + 2 H(+) = protoporphyrin IX + Fe(2+) [RHEA:22584]

Pathway: protoheme biosynthesis (porphyrin-containing compound metabolism) in Blyttiomyces helicus.
